Organism: Halomonas urmiana. Proteins placed by automatic annotation (unreviewed entries).

Sub-pathway: L-ectoine from L-aspartate 4-semialdehyde
Step 1 of 3: diaminobutyrate--2-oxoglutarate transaminase (EC 2.6.1.76). Genes: ectB (FEI13_01895, A0A5R8MM75)
  L-2,4-diaminobutanoate + 2-oxoglutarate = L-aspartate 4-semialdehyde + L-glutamate [RHEA:11160]
Step 2 of 3: diaminobutyrate acetyltransferase (EC 2.3.1.178). Genes: ectA (FEI13_01890, A0A5R8MMB1)
  L-2,4-diaminobutanoate + acetyl-CoA = (2S)-4-acetamido-2-aminobutanoate + CoA + H(+) [RHEA:16901]
Step 3 of 3: ectoine synthase (EC 4.2.1.108). Genes: ectC (FEI13_01900, A0A5R8MMK0)
  (2S)-4-acetamido-2-aminobutanoate = L-ectoine + H2O [RHEA:17281]

Pathway: ectoine biosynthesis (amine and polyamine biosynthesis) in Halomonas urmiana.
